# ZFAND6
Organism: Homo sapiens

Predicted complexes listed under this subunit:
ZFAND6, ZSCAN31 [hu.MAP3]